Organism: Chunga burmeisteri. Proteins placed by automatic annotation (unreviewed entries).

Sub-pathway: acetoacetate and fumarate from L-phenylalanine
Step 1 of 6: phenylalanine 4-monooxygenase (EC 1.14.16.1). Genes: Pah (CHUBUR_R06613, A0A7K5GHX1)
  (6R)-L-erythro-5,6,7,8-tetrahydrobiopterin + L-phenylalanine + O2 = (4aS,6R)-4a-hydroxy-L-erythro-5,6,7,8-tetrahydrobiopterin + L-tyrosine [RHEA:20273]
Step 2 of 6: tyrosine transaminase (EC 2.6.1.5); aromatic-amino-acid transaminase (EC 2.6.1.57). Genes: Tat (CHUBUR_R05481, A0A7K5H0X9)
  L-tyrosine + 2-oxoglutarate = 3-(4-hydroxyphenyl)pyruvate + L-glutamate [RHEA:15093]
Step 4 of 6: homogentisate 1,2-dioxygenase (EC 1.13.11.5). Genes: Hgd (CHUBUR_R04560, A0A7K5G3K4)
  homogentisate + O2 = 4-maleylacetoacetate + H(+) [RHEA:15449]
Step 5 of 6: maleylacetoacetate isomerase (EC 5.2.1.2); glutathione transferase (EC 2.5.1.18). Genes: Gstz1 (CHUBUR_R00658, A0A7K5G776)
  4-maleylacetoacetate = 4-fumarylacetoacetate [RHEA:14817]
  RX + glutathione = an S-substituted glutathione + a halide anion + H(+) [RHEA:16437]
Step 6 of 6: fumarylacetoacetase (EC 3.7.1.2). Genes: Fah (CHUBUR_R10138, A0A7K5GU33)
  4-fumarylacetoacetate + H2O = acetoacetate + fumarate + H(+) [RHEA:10244]

Pathway: L-phenylalanine degradation (amino-acid degradation) in Chunga burmeisteri.
